A KEGG organism pathway
Organism: Halomonas litopenaei (Prokaryotes > Bacteria > other Gammaproteobacteria > Halomonas)
Genes are placed on KEGG's reference pathway by orthology. The organism may not use every step.
Only part of this genome's gene assignments is listed here.

[Interactions and regulation (reference wiring, genes placed by orthology)]
Key: -> activation, -| inhibition, => induced expression, =| repressed expression, --- binding, -+- dissociation, ..> indirect effect, -/- lost interaction, ... state change.
Orthophosphate is linked to phoR (relation type not given)
narL => narI

[Genes]
narI (ACS8MR_12115): nitrate reductase gamma subunit [K00374; EC 1.7.5.1, 1.7.99.-]
ccoO (ACS8MR_03540): cytochrome c oxidase cbb3-type subunit II [K00405]
csrA (ACS8MR_17240): carbon storage regulator [K03563]
cybH (ACS8MR_13250): Ni/Fe-hydrogenase 1 B-type cytochrome subunit [K03620]
phoR (ACS8MR_21315): two-component system, OmpR family, phosphate regulon sensor histidine kinase PhoR [K07636; EC 2.7.13.3]
narL (ACS8MR_12085): two-component system, NarL family, nitrate/nitrite response regulator NarL [K07684]
ntrC (ACS8MR_19320): two-component system, NtrC family, nitrogen regulation response regulator GlnG [K07712]
ACS8MR_21365: TRAP transporter substrate-binding protein [K11688]

Name of this pathway: Two-component system - Halomonas litopenaei
KEGG pathway hlb02020
Class: Environmental Information Processing > Signal transduction

Two-component signal transduction systems enable bacteria to sense, respond, and adapt to changes in their environment or in their intracellular state. Each two-component system consists of a sensor protein-histidine kinase (HK) and a response regulator (RR). In the prototypical two-component pathway, the sensor HK phosphorylates its own conserved His residue in response to a signal(s) in the environment. Subsequently, the phosphoryl group of HK is transferred onto a specific Asp residue on the RR. The activated RR can then effect changes in cellular physiology, often by regulating gene expression. Two-component pathways thus often enable cells to sense and respond to stimuli by inducing changes in transcription.
